Menaquinone biosynthesis in Thermotoga neapolitana DSM 4359

Class: Quinol/quinone metabolism. Proteins placed by automatic annotation (unreviewed entries).

Sub-pathway: menaquinol from 1,4-dihydroxy-2-naphthoate
Step 1 of 2: 1,4-dihydroxy-2-naphthoate polyprenyltransferase (EC 2.5.1.74). Genes: menA (CTN_1110, B9K8K3)
  an all-trans-polyprenyl diphosphate + 1,4-dihydroxy-2-naphthoate + H(+) = a 2-demethylmenaquinol + CO2 + diphosphate [RHEA:26478]
Step 2 of 2: demethylmenaquinone methyltransferase (EC 2.1.1.163). Genes: menG (CTN_1829, B9KAM2)
  a 2-demethylmenaquinol + S-adenosyl-L-methionine = a menaquinol + S-adenosyl-L-homocysteine + H(+) [RHEA:42640]
